MapMan bin: Cell cycle organisation > mitosis and meiosis > chromosome segregation > kinetochore proteins > NDC80 outer kinetochore complex > component NUF2
Species: Capsicum annuum
Database: MapMan bin assignment (PLAZA 5.0)
Identifier: 13.3.2.3.2.2
Parent bin: Cell cycle organisation > mitosis and meiosis > chromosome segregation > kinetochore proteins > NDC80 outer kinetochore complex

Genes assigned to this bin (2):
- CAN.G1330.18
- CAN.G1882.3
